Pathway: Selenocompound metabolism - Christiangramia salexigens
KEGG pathway grl00450
Organism: Christiangramia salexigens (Prokaryotes > Bacteria > Bacteroidota > Christiangramia)
Derived from the reference map by orthology, which does not show that the pathway is active here.
Class: Metabolism > Metabolism of other amino acids

Reactions
L-Selenocysteine => L-Alanine + Hydrogen selenide. L-Selenocysteine + Reduced acceptor <=> Hydrogen selenide + L-Alanine + Acceptor (R03599, EC 4.4.1.16). Catalysed by cysteine desulfurase / selenocysteine lyase: LPB144_11195.
Selenate => Adenylyl selenate. ATP + Selenate <=> Diphosphate + Adenylyl selenate (R04929, EC 2.7.7.4). Catalysed by sulfate adenylyltransferase subunit 1: LPB144_07610; sulfate adenylyltransferase subunit 2: LPB144_07615.
L-Selenocystathionine => Selenohomocysteine. L-Selenocystathionine + H2O <=> Selenohomocysteine + Ammonia + Pyruvate (R04941, EC 4.4.1.13). Catalysed by cysteine-S-conjugate beta-lyase: LPB144_01000, LPB144_09850.
Selenohomocysteine => L-Selenomethionine. Selenohomocysteine + 5-Methyltetrahydropteroyltri-L-glutamate <=> L-Selenomethionine + Tetrahydropteroyltri-L-glutamate (R09365, EC 2.1.1.13). Catalysed by 5-methyltetrahydrofolate--homocysteine methyltransferase: LPB144_07575, LPB144_07580.
L-Selenomethionine => Methaneselenol. L-Selenomethionine + H2O <=> Methaneselenol + Ammonia + 2-Oxobutanoate (R04770, EC 4.4.1.11). Catalysed by methionine-gamma-lyase: LPB144_01495.
L-Selenomethionine => Selenomethionyl-tRNA(Met). ATP + L-Selenomethionine + tRNA(Met) <=> AMP + Diphosphate + Selenomethionyl-tRNA(Met) (R04773, EC 6.1.1.10). Catalysed by methionyl-tRNA synthetase: LPB144_11275.
Selenite => Hydrogen selenide. Hydrogen selenide + 3 NADP+ + 3 H2O <=> Selenite + 3 NADPH + 5 H+ (R03596, EC 1.8.1.9). Catalysed by thioredoxin reductase (NADPH): LPB144_04915, LPB144_07590, LPB144_08580.
Methylselenic acid => Methaneselenol. 2 NADPH + 2 H+ + Methylselenic acid <=> 2 NADP+ + 2 H2O + Methaneselenol (R09372, EC 1.8.1.9). Catalysed by thioredoxin reductase (NADPH): LPB144_04915, LPB144_07590, LPB144_08580.
